# Pseudarthrobacter sp. Fe7

Carbohydrate-active enzymes of this genome, by CAZy family (locus or protein name [GenBank protein]).
Taxonomy ID: 2956783
Lineage: cellular organisms; Bacteria; Bacillati; Actinomycetota; Actinomycetes; Micrococcales; Micrococcaceae; Pseudarthrobacter; unclassified Pseudarthrobacter
Glycoside Hydrolases (GH) in 38 proteins; GlycosylTransferases (GT) in 40 proteins; Polysaccharide Lyases (PL) in 2 proteins; Carbohydrate Esterases (CE) in 6 proteins; Carbohydrate-Binding Modules (CBM) in 4 proteins

GH2
  NG819_04500 (fragment) [UUL77812.1]
  NG819_04505 (fragment) [UUL76941.1]
GH3
  NG819_09900 [UUL77866.1]
  NG819_00360 [UUL76405.1]
  NG819_20230 [UUL76215.1]
GH4
  NG819_09860 [UUL77639.1]
GH10
  NG819_08775 [UUL77511.1]
GH13
  NG819_09125 [UUL77548.1]
  NG819_21205 [UUL76332.1]
  NG819_21240 (TreS) [UUL76335.1]
GH15
  NG819_01790 (fragment) [UUL76569.1]
GH16
  NG819_06465 [UUL77196.1]
  NG819_03635 [UUL76837.1]
  NG819_03665 (fragment) [UUL76843.1]
GH18
  NG819_08275 [UUL77442.1]
GH25
  NG819_10930 [UUL77876.1]
GH26
  NG819_08015 [UUL77400.1]
GH29
  NG819_20355 [UUL76234.1]
GH32
  NG819_14755 [UUL75456.1]
GH33
  NG819_19575 (fragment) [UUL76113.1]
  NG819_19570 (fragment) [UUL76112.1]
GH38
  NG819_04705 (fragment) [UUL76969.1]
GH42
  NG819_14530 (fragment) [UUL75417.1]
  NG819_14525 (fragment) [UUL75416.1]
  NG819_20255 [UUL76219.1]
GH63
  NG819_02765 (fragment) [UUL76711.1]
  NG819_02760 (fragment) [UUL76710.1]
  NG819_02770 (fragment) [UUL76712.1]
GH65
  NG819_11015 [UUL75007.1]
  NG819_01525 [UUL76534.1]
GH78
  NG819_06925 [UUL77247.1]
GH184
  NG819_10250 [UUL77683.1]
  NG819_21845 [UUL78050.1]
  NG819_21475 [UUL78051.1]
GHnc
  NG819_14300 [UUL75380.1]
  NG819_18645 [UUL75996.1]
GHnc+CBM50
  NG819_20495 [UUL76256.1]
GT1
  NG819_14860 [UUL75474.1]
  NG819_16145 (fragment) [UUL75689.1]
GT2
  NG819_11250 (fragment) [UUL75034.1]
  NG819_13425 [UUL75273.1]
  NG819_10890 (fragment) [UUL77761.1]
  NG819_10900 [UUL77763.1]
  NG819_10910 [UUL77765.1]
  NG819_10895 (fragment) [UUL77762.1]
  NG819_10885 [UUL77760.1]
  NG819_08295 [UUL77446.1]
  NG819_08750 [UUL77506.1]
  NG819_09755 [UUL77629.1]
  NG819_07835 (fragment) [UUL77367.1]
  NG819_07845 [UUL77369.1]
  NG819_03620 [UUL76834.1]
  NG819_03625 [UUL76835.1]
  NG819_03385 [UUL76803.1]
GT4
  NG819_13115 [UUL75237.1]
  NG819_07820 (fragment) [UUL77850.1]
  NG819_09855 (fragment) [UUL77638.1]
  NG819_03660 (fragment) [UUL76842.1]
  NG819_09850 (fragment) [UUL77637.1]
  NG819_08245 (PelF) [UUL77438.1]
  NG819_07815 (fragment) [UUL77364.1]
  NG819_07825 [UUL77365.1]
  NG819_00320 [UUL76398.1]
  NG819_00695 [UUL76437.1]
  NG819_19270 [UUL76075.1]
  NG819_01325 [UUL76511.1]
GT9
  NG819_13625 [UUL75300.1]
  NG819_13620 [UUL75299.1]
  NG819_01335 [UUL76512.1]
GT20
  NG819_21180 [UUL77952.1]
GT28
  NG819_17015 (MurG) [UUL75809.1]
GT51
  NG819_08060 [UUL77409.1]
GT119
  NG819_08365 (FtsW) [UUL77457.1]
  NG819_17020 (FtsW) [UUL75810.1]
  NG819_08145 (FtsW) [UUL77421.1]
  NG819_08140 [UUL77420.1]
GTnc
  NG819_01385 [UUL76518.1]
PL26
  NG819_05835 (fragment) [UUL77832.1]
  NG819_05840 (fragment) [UUL77113.1]
CE4
  NG819_12690 [UUL75191.1]
  NG819_04715 [UUL76971.1]
  NG819_05830 [UUL77112.1]
CE7
  NG819_07010 [UUL77842.1]
CE12
  NG819_06965 (fragment) [UUL77255.1]
CE14
  NG819_18860 (McA) [UUL76024.1]
CBM50
  NG819_10765 [UUL77742.1]
  NG819_17535 [UUL75866.1]
CBM50+CBM50+CBM50+GH23
  NG819_17090 [UUL75818.1]